A0A8I5Y614
Organism: Rattus norvegicus (translated from human by orthology)
Evidence: text mining, prediction, high-throughput screens or automatic expansion of pathway diagrams; not curated as such by hand
Identifier: A0A8I5Y614

Text-mined or predicted regulation:
1. Sp1 (Transcription factor Sp1) induces transcription of A0A8I5Y614 [ExTRI; PMID 10829018, 9812979]
2. A6HBN7 represses transcription of A0A8I5Y614 [ExTRI, GEREDB; PMID 18390831]
3. Creb1 (Cyclic AMP-responsive element-binding protein 1) induces transcription of A0A8I5Y614 [GEREDB; PMID 12167613]
4. Egr1 induces transcription of A0A8I5Y614 [ExTRI; PMID 18390831]
5. Myog induces transcription of A0A8I5Y614 [ExTRI; PMID 22328527]
6. Pax7 induces transcription of A0A8I5Y614 [ExTRI; PMID 22328527]
7. Ttf1 induces transcription of A0A8I5Y614 [ExTRI; PMID 18390831]
8. Transcription factors without a cited paper, each regulates transcription of A0A8I5Y614: A0A8I5ZMQ8, Ep300 [ENCODE-distal]; Maff, Nrf1 [ENCODE-proximal]